Organism: Amanita muscaria Koide BX008. Proteins placed by automatic annotation (unreviewed entries).

Other members. Genes: M378DRAFT_76872 (A0A0C2WUC3)

Pathway: D-erythroascorbate biosynthesis (cofactor biosynthesis) in Amanita muscaria Koide BX008.
